Pathway: Linoleic acid metabolism - Maribacter cobaltidurans
KEGG pathway marb00591
Organism: Maribacter cobaltidurans (Prokaryotes > Bacteria > Bacteroidota > Maribacter)
The steps and any description are KEGG's general ones. This genome's genes are matched to them by orthology.
Class: Metabolism > Lipid metabolism

## Reactions
  Phosphatidylcholine => Linoleate. Phosphatidylcholine + H2O <=> 1-Acyl-sn-glycero-3-phosphocholine + Linoleate (R07064, EC 3.1.1.4). Catalysed by phospholipase A1/A2: CJ263_03065.
  Linoleate => (6Z,9Z,12Z)-Octadecatrienoic acid. Linoleate + 2 Reduced ferredoxin + Oxygen + 2 H+ <=> (6Z,9Z,12Z)-Octadecatrienoic acid + 2 Oxidized ferredoxin + 2 H2O (R07063, EC 1.14.19.46). Catalysed by sn-1 linoleoyl-lipid 6-desaturase: CJ263_13770.
